O-Antigen nucleotide sugar biosynthesis - Polaribacter litorisediminis
KEGG pathway plit00541
Organism: Polaribacter litorisediminis (Prokaryotes > Bacteria > Bacteroidota > Polaribacter)
The steps and any description are KEGG's general ones. This genome's genes are matched to them by orthology.
Class: Metabolism > Glycan biosynthesis and metabolism

[CMP-KDO biosynthesis, ribulose-5P => CMP-KDO (module M00063, complete in this genome)]
1. D-Ribulose 5-phosphate <=> D-Arabinose 5-phosphate. D-Arabinose 5-phosphate <=> D-Ribulose 5-phosphate (R01530, EC 5.3.1.13). Catalysed by arabinose-5-phosphate isomerase: K8354_08585.
2. D-Arabinose 5-phosphate => 3-Deoxy-D-manno-octulosonate 8-phosphate. 3-Deoxy-D-manno-octulosonate 8-phosphate + Orthophosphate <=> Phosphoenolpyruvate + D-Arabinose 5-phosphate + H2O (R03254, EC 2.5.1.55). Catalysed by 2-dehydro-3-deoxyphosphooctonate aldolase (KDO 8-P synthase): kdsA (K8354_01090).
3. 3-Deoxy-D-manno-octulosonate 8-phosphate => 3-Deoxy-D-manno-octulosonate. 3-Deoxy-D-manno-octulosonate 8-phosphate + H2O <=> 3-Deoxy-D-manno-octulosonate + Orthophosphate (R03350, EC 3.1.3.45). Catalysed by 3-deoxy-D-manno-octulosonate 8-phosphate phosphatase (KDO 8-P phosphatase): K8354_05505.
4. 3-Deoxy-D-manno-octulosonate => CMP-3-deoxy-D-manno-octulosonate. CTP + 3-Deoxy-D-manno-octulosonate <=> Diphosphate + CMP-3-deoxy-D-manno-octulosonate (R03351, EC 2.7.7.38). Catalysed by 3-deoxy-manno-octulosonate cytidylyltransferase (CMP-KDO synthetase): kdsB (K8354_08165), K8354_09770.

[dTDP-L-Rha biosynthesis, Glc-1P => dTDP-L-Rha (module M00793, complete in this genome)]
1. D-Glucose 1-phosphate => dTDP-glucose. dTTP + D-Glucose 1-phosphate <=> Diphosphate + dTDP-glucose (R02328, EC 2.7.7.24). Catalysed by glucose-1-phosphate thymidylyltransferase: rfbA (K8354_09685), K8354_09990, rfbA (K8354_10550), K8354_18490.
2. dTDP-glucose => dTDP-4-oxo-6-deoxy-D-glucose. dTDP-glucose <=> dTDP-4-oxo-6-deoxy-D-glucose + H2O (R06513, EC 4.2.1.46). Catalysed by dTDP-glucose 4,6-dehydratase: rfbB (K8354_10565).
3. dTDP-4-oxo-6-deoxy-D-glucose <=> dTDP-4-dehydro-beta-L-rhamnose (R06514, EC 5.1.3.13). Catalysed by dTDP-4-dehydrorhamnose 3,5-epimerase: rfbC (K8354_10555).
4. dTDP-4-dehydro-beta-L-rhamnose => dTDP-L-rhamnose. dTDP-L-rhamnose + NADP+ <=> dTDP-4-dehydro-beta-L-rhamnose + NADPH + H+ (R02777, EC 1.1.1.133). Catalysed by dTDP-4-dehydrorhamnose reductase: rfbD (K8354_03055), rfbD (K8354_10560).

[UDP-GalNAcA biosynthesis, UDP-GlcNAc => UDP-GalNAcA (module M01036, complete in this genome)]
1. UDP-N-acetyl-alpha-D-glucosamine => UDP-N-acetyl-2-amino-2-deoxy-D-glucuronate. UDP-N-acetyl-alpha-D-glucosamine + 2 NAD+ + H2O <=> UDP-N-acetyl-2-amino-2-deoxy-D-glucuronate + 2 NADH + 2 H+ (R00421, EC 1.1.1.136). Catalysed by UDP-N-acetyl-D-glucosamine/UDP-N-acetyl-D-galactosamine dehydrogenase: K8354_09875.
2. UDP-N-acetyl-2-amino-2-deoxy-D-glucuronate <=> UDP-N-acetyl-D-galactosaminuronic acid (R08706, EC 5.1.3.45). Catalysed by UDP-N-acetylglucosamine/UDP-N-acetyl-alpha-D-glucosaminouronate 4-epimerase: K8354_09885.
3. From the substrate of step 1: UDP-N-acetyl-alpha-D-glucosamine <=> UDP-N-acetyl-D-galactosamine (R00418, EC 5.1.3.7). Catalysed by UDP-N-acetylglucosamine/UDP-N-acetyl-alpha-D-glucosaminouronate 4-epimerase: K8354_09885.
4. UDP-N-acetyl-D-galactosamine => UDP-N-acetyl-D-galactosaminuronic acid. UDP-N-acetyl-D-galactosamine + 2 NAD+ + H2O <=> UDP-N-acetyl-D-galactosaminuronic acid + 2 NADH + 2 H+ (R06894, EC 1.1.1.-). Catalysed by UDP-N-acetyl-D-glucosamine/UDP-N-acetyl-D-galactosamine dehydrogenase: K8354_09875.

[GDP-L-Fuc biosynthesis, GDP-Man => GDP-L-Fuc (module M01016, complete in this genome)]
1. GDP-mannose => GDP-4-dehydro-6-deoxy-D-mannose. GDP-mannose <=> GDP-4-dehydro-6-deoxy-D-mannose + H2O (R00888, EC 4.2.1.47). Catalysed by GDPmannose 4,6-dehydratase: gmd (K8354_09575).
2. GDP-4-dehydro-6-deoxy-D-mannose => GDP-L-fucose. GDP-L-fucose + NADP+ <=> GDP-4-dehydro-6-deoxy-D-mannose + NADPH + H+ (R05692, EC 1.1.1.271). Catalysed by GDP-L-fucose synthase: K8354_09580.

[UDP-ManNAc3NAcA biosynthesis, UDP-GlcNAc => UDP-ManNAc3NAcA (module M01035, partly present)]
1. UDP-N-acetyl-alpha-D-glucosamine => UDP-N-acetyl-2-amino-2-deoxy-D-glucuronate. Reaction R00421 (K8354_09875), as in step 1 of module M01036.
2. UDP-N-acetyl-2-amino-2-deoxy-D-glucuronate => UDP-2-acetamido-2-deoxy-alpha-D-ribo-hex-3-uluronate. UDP-N-acetyl-2-amino-2-deoxy-D-glucuronate + NAD+ <=> UDP-2-acetamido-2-deoxy-alpha-D-ribo-hex-3-uluronate + NADH + H+ (R10140, EC 1.1.1.335). Catalysed by UDP-N-acetyl-2-amino-2-deoxyglucuronate dehydrogenase: K8354_09870; UDP-N-acetyl-2-amino-2-deoxyglucuronate dehydrogenase: K8354_09600.
3. UDP-2-acetamido-2-deoxy-alpha-D-ribo-hex-3-uluronate => UDP-2-acetamido-3-amino-2,3-dideoxy-alpha-D-glucuronate. UDP-2-acetamido-2-deoxy-alpha-D-ribo-hex-3-uluronate + L-Glutamate <=> UDP-2-acetamido-3-amino-2,3-dideoxy-alpha-D-glucuronate + 2-Oxoglutarate (R10141, EC 2.6.1.98). Catalysed by UDP-2-acetamido-2-deoxy-ribo-hexuluronate aminotransferase: K8354_11280.
4. UDP-2-acetamido-3-amino-2,3-dideoxy-alpha-D-glucuronate => UDP-2,3-diacetamido-2,3-dideoxy-alpha-D-glucuronate. Acetyl-CoA + UDP-2-acetamido-3-amino-2,3-dideoxy-alpha-D-glucuronate <=> CoA + UDP-2,3-diacetamido-2,3-dideoxy-alpha-D-glucuronate (R10100, EC 2.3.1.201). Catalysed by UDP-2-acetamido-3-amino-2,3-dideoxy-glucuronate N-acetyltransferase: K8354_17855.
5. UDP-2,3-diacetamido-2,3-dideoxy-alpha-D-glucuronate => UDP-2,3-diacetamido-2,3-dideoxy-alpha-D-mannuronate. Reaction R09600. No gene is listed for this step.

[Further reactions]
UDP-N-acetyl-alpha-D-glucosamine => UDP-2-acetamido-2,6-dideoxy-beta-L-arabino-hexos-4-ulose. UDP-N-acetyl-alpha-D-glucosamine <=> UDP-2-acetamido-2,6-dideoxy-beta-L-arabino-hexos-4-ulose + H2O (R09697, EC 4.2.1.115). Catalysed by UDP-N-acetylglucosamine 4,6-dehydratase: pseB (K8354_12910).
UDP-glucose => UDP-glucuronate. UDP-glucose + H2O + 2 NAD+ <=> UDP-glucuronate + 2 NADH + 2 H+ (R00286, EC 1.1.1.22). Catalysed by UDPglucose 6-dehydrogenase: K8354_10445.
2,4-Bis(acetamido)-2,4,6-trideoxy-beta-L-altropyranose => Pseudaminic acid. 2,4-Bis(acetamido)-2,4,6-trideoxy-beta-L-altropyranose + Phosphoenolpyruvate + H2O <=> Pseudaminic acid + Orthophosphate (R09841, EC 2.5.1.97). Catalysed by pseudaminic acid synthase: pseI (K8354_12850).
dTDP-4-oxo-6-deoxy-D-glucose => dTDP-4-amino-4,6-dideoxy-D-galactose. dTDP-4-amino-4,6-dideoxy-D-galactose + 2-Oxoglutarate <=> dTDP-4-oxo-6-deoxy-D-glucose + L-Glutamate (R04438, EC 2.6.1.59). Catalysed by dTDP-4-amino-4,6-dideoxygalactose transaminase: rffA (K8354_09640).

[Compounds on the reference map, across all species]
UDP-glucose; UDP-N-acetyl-alpha-D-glucosamine; GDP-mannose; D-Glucose 1-phosphate; CMP-N-acetylneuraminate; UDP-glucuronate; D-Ribulose 5-phosphate; UDP-N-acetyl-D-galactosamine; N-Acetylneuraminate; D-Mannose 6-phosphate; GDP-L-fucose; CDP-glucose; D-Mannose 1-phosphate; N-Acetyl-D-mannosamine; dTDP-4-dehydro-beta-L-rhamnose; dTDP-glucose; Ferricytochrome b5; Ferrocytochrome b5; D-Arabinose 5-phosphate; UDP-N-acetyl-D-mannosamine; 3-Deoxy-D-manno-octulosonate; CDP-4-dehydro-6-deoxy-D-glucose; GDP-4-dehydro-6-deoxy-D-mannose; CDP-abequose; UDP-L-rhamnose; UDP-L-iduronate; GDP-6-deoxy-D-talose; GDP-6-deoxy-D-mannose; dTDP-6-deoxy-beta-L-talose; dTDP-L-rhamnose; N-Glycoloyl-neuraminate; CDP-3,6-dideoxy-D-glucose; CDP-3,6-dideoxy-D-mannose; CMP-N-glycoloylneuraminate; UDP-4-dehydro-6-deoxy-D-glucose; CMP-3-deoxy-D-manno-octulosonate; N-Acetyl-D-mannosamine 6-phosphate; dTDP-4-amino-4,6-dideoxy-D-glucose; CDP-4-dehydro-3,6-dideoxy-D-glucose; dTDP-4-amino-4,6-dideoxy-D-galactose; 3-Deoxy-D-manno-octulosonate 8-phosphate; N-Acetyl-alpha-D-glucosamine 1-phosphate; UDP-N-acetyl-2-amino-2-deoxy-D-glucuronate; UDP-2-acetamido-4-dehydro-2,6-dideoxyglucose; UDP-2-acetamido-4-amino-2,4,6-trideoxy-alpha-D-glucose; Sedoheptulose 7-phosphate; dTDP-4-acetamido-4,6-dideoxy-D-glucose; UDP-N-acetyl-D-mannosaminouronate; N-Acetylneuraminate 9-phosphate; ADP-D-glycero-beta-D-manno-heptose; ADP-L-glycero-beta-D-manno-heptose; dTDP-D-fucose; D-glycero-beta-D-manno-Heptose 7-phosphate; D-glycero-beta-D-manno-Heptose 1-phosphate; D-glycero-beta-D-manno-Heptose 1,7-bisphosphate; dTDP-4-oxo-6-deoxy-D-glucose; dTDP-3-oxo-6-deoxy-D-glucose; dTDP-3-amino-3,6-dideoxy-D-glucose; UDP-N-acetyl-D-galactosaminuronic acid; UDP-L-Ara4N; UDP-L-Ara4FN; UDP-L-Ara4O; Undecaprenyl phosphate alpha-L-Ara4FN; Undecaprenyl phosphate alpha-L-Ara4N; CDP-4-dehydro-3,6-dideoxy-D-glucose epimer; CDP-ascarylose; UDP-4-keto-rhamnose; UDP-2,3-diacetamido-2,3-dideoxy-alpha-D-glucuronate; UDP-2,3-diacetamido-2,3-dideoxy-alpha-D-mannuronate; UDP-2-acetamido-2,6-dideoxy-beta-L-arabino-hexos-4-ulose; D-glycero-alpha-D-manno-Heptose 7-phosphate; D-glycero-alpha-D-manno-Heptose 1,7-bisphosphate; D-glycero-alpha-D-manno-Heptose 1-phosphate; GDP-D-glycero-alpha-D-manno-heptose; dTDP-3-amino-3,6-dideoxy-alpha-D-galactopyranose; dTDP-3-dehydro-6-deoxy-alpha-D-galactopyranose; UDP-4-amino-4,6-dideoxy-N-acetyl-beta-L-altrosamine; UDP-2,4-bis(acetamido)-2,4,6-trideoxy-beta-L-altropyranose; 2,4-Bis(acetamido)-2,4,6-trideoxy-beta-L-altropyranose; Pseudaminic acid; CMP-pseudaminic acid; dTDP-3-acetamido-3,6-dideoxy-alpha-D-galactopyranose; UDP-N,N'-diacetylbacillosamine; UDP-2-acetamido-3-amino-2,3-dideoxy-alpha-D-glucuronate; UDP-2-acetamido-2-deoxy-alpha-D-ribo-hex-3-uluronate; dTDP-4-acetamido-4,6-dideoxy-alpha-D-galactose; N,N'-Diacetyllegionaminate; CMP-N,N'-diacetyllegionaminate; 2,4-Diacetamido-2,4,6-trideoxy-D-mannopyranose; GDP-4-dehydro-3,6-dideoxy-alpha-D-mannose; GDP-beta-L-colitose; GDP-4-amino-4,6-dideoxy-alpha-D-mannose; GDP-4-acetamido-4,6-dideoxy-alpha-D-mannose; dTDP-alpha-D-fucofuranose; UDP-2-acetamido-2,6-dideoxy-beta-L-talose; UDP-2-acetamido-2,6-dideoxy-beta-L-lyxo-4-hexulose; UDP-N-acetyl-beta-L-fucosamine; 3-Deoxy-D-glycero-D-galacto-non-2-ulopyranosonate; 3-Deoxy-D-glycero-D-galacto-non-2-ulopyranosonate 9-phosphate; CMP-3-deoxy-D-glycero-D-galacto-non-2-ulopyranosonate; UDP-2-acetamido-2-deoxy-alpha-D-galacturonamide; UDP-2,3-dideoxy-2-acetamido-3-acetamidino-alpha-D-mannuronic acid; UDP-2-acetamido-4-(D-alanylamino)-2,4,6-trideoxy-alpha-D-glucopyranose; UDP-2-acetamido-4-(D-alanylamino)-2,4,6-trideoxy-alpha-D-mannopyranose; 2-Acetamido-4-(D-alanylamino)-2,4,6-trideoxy-D-mannopyranose; 5-N-Acetyl-7-N-(D-alanyl)-legionaminic acid; CMP-5-N-acetyl-7-N-(D-alanyl)-legionaminic acid; UDP-2,4-diacetamido-2,4,6-trideoxy-beta-L-idose; UDP-2,4-diacetamido-2,4,6-trideoxy-beta-L-gulose; 2,4-Diacetamido-2,4,6-trideoxy-beta-L-gulose; 5,7-Diacetamido-3,5,7,9-tetradeoxy-L-glycero-D-galacto-non-2-ulosonic acid; CMP-5,7-diacetamido-3,5,7,9-tetradeoxy-L-glycero-D-galacto-non-2-ulosonic acid; dTDP-3-acetamido-3,6-dideoxy-alpha-D-glucose; UDP-2-acetamido-2,6-dideoxy-alpha-D-galactose; UDP-2-acetamido-2,6-dideoxy-alpha-D-glucose; UDP-2,6-dideoxy-2-acetamidino-beta-L-galactose; UDP-4-amino-4,6-dideoxy-N-acetyl-beta-L-idosamine; GDP-N-formyl-alpha-D-perosamine; UDP-2-acetamido-4-amino-2,4,6-trideoxy-D-galactose; UDP-2-acetamido-2-deoxy-L-altruronic acid; UDP-N-acetyl-alpha-D-xylosamine; UDP-yelosamine

[Modules complete in this genome]
CMP-KDO biosynthesis, ribulose-5P => CMP-KDO (M00063)
dTDP-L-Rha biosynthesis, Glc-1P => dTDP-L-Rha (M00793)
GDP-L-Fuc biosynthesis, GDP-Man => GDP-L-Fuc (M01016)
UDP-GalNAcA biosynthesis, UDP-GlcNAc => UDP-GalNAcA (M01036)

[Related pathways]
Pentose phosphate pathway; Fructose and mannose metabolism; Amino sugar and nucleotide sugar metabolism; Lipopolysaccharide biosynthesis
